2490633.3 (emmamglass/ProbioticsAndWomensHealth): Nitrogen metabolism
Organism: Streptococcus periodonticum
3 reactions and 5 genes.
The model file names no subsystems; reactions are grouped by the subsystem or pathway that their identifiers have in BiGG, VMH, KEGG or MetaCyc, so a group may be only a fragment of its pathway.
The model names genes by KEGG entries, such as spei:EHW89_03835. These are probably homologs, not this organism's own genes.

reaction | equation | compartment | EC | gene rule | PMID
rxn01016_c: ATP:carbamate phosphotransferase | Carbamate + ATP ⇌ ADP + Carbamoylphosphate | cytosol | 2.7.2.2 | haxi:HAALTHF_04080n or spei:EHW89_03835 or sang:SAIN_0556 or spei:EHW89_03840 | -
rxn14250_c: ethylnitronate:oxygen 2-oxidoreductase (nitrite-forming) | Ethylnitronate + O2 + H+ + FMNH2 ⇌ Nitrite + H2O + FMN + Acetaldehyde | cytosol | 1.13.12.16 | amij:EQM06_11510 | -
rxn05893_c: Ammonia:ferredoxin oxidoreductase | 2 H2O + NH3 + 6 Oxidizedferredoxin ⇌ 7 H+ + Nitrite + 6 Reducedferredoxin | cytosol | 1.7.7.1 | - | -

Genes: haxi:HAALTHF_04080n, spei:EHW89_03835, sang:SAIN_0556, spei:EHW89_03840, amij:EQM06_11510